AGORA2 Staphylococcus cohnii hu 01: Naphthalene degradation
Organism: Staphylococcus cohnii hu 01
5 reactions and 4 genes.

1. salicylate,NADH:oxygen oxidoreductase (HSNOOX), EC 1.14.13.1
   4-Hydroxymethylsalicylate + 2 proton + Nicotinamide adenine dinucleotide - reduced + O2 -> 4-Hydroxymethylcatechol + Carbon dioxide + Water + Nicotinamide adenine dinucleotide  (cytosol)
   Genes: g.213837.CDS.3970

2. salicylate,NADH:oxygen oxidoreductase (MCREAOOX), EC 1.14.13.1
   2 proton + m-Cresotic acid + Nicotinamide adenine dinucleotide - reduced + O2 -> 4-Methylcatechol + Carbon dioxide + Water + Nicotinamide adenine dinucleotide  (cytosol)
   Genes: g.213837.CDS.3970

3. Spore photoproduct lyase (EC 4.1.99.-) (NP2MSUCCS)
   2-Methylnaphthalene + Fumarate -> Naphthyl-2-methyl-succinic acid  (cytosol)
   Genes: g.213837.CDS.3845

4. Acetyl-CoA:acetoacetyl-CoA transferase, alpha subunit (EC 2.8.3.8) (SNCOAT), EC 2.8.3.-
   Naphthyl-2-methyl-succinic acid + Succinyl-CoA <-> Naphthyl-2-methyl-succinyl-CoA + Succinate  (cytosol)
   Genes: g.213837.CDS.1525 and g.213837.CDS.1679

5. salicylate,NADH:oxygen oxidoreductase (SNOOX), EC 1.14.13.1
   3-Methylsalicylate + 2 proton + Nicotinamide adenine dinucleotide - reduced + O2 -> 3-Methylcatechol + Carbon dioxide + Water + Nicotinamide adenine dinucleotide  (cytosol)
   Genes: g.213837.CDS.3970

Genes: g.213837.CDS.3970, g.213837.CDS.3845, g.213837.CDS.1525, g.213837.CDS.1679